# Flagellar assembly - Pseudomonas imrae
KEGG pathway pim02040
Organism: Pseudomonas imrae (Prokaryotes > Bacteria > other Gammaproteobacteria > Pseudomonas)
The steps and any description are KEGG's general ones. This genome's genes are matched to them by orthology.
Only part of this genome's gene assignments is listed here.
Class: Cellular Processes > Cell motility

[Genes]
  flgB (OQ460_07590): flagellar basal-body rod protein FlgB [K02387]
  flgC (OQ460_07595): flagellar basal-body rod protein FlgC [K02388]
  flgD (OQ460_07600): flagellar basal-body rod modification protein FlgD [K02389]
  flgG (OQ460_17955): flagellar basal-body rod protein FlgG [K02392]
  flgH (OQ460_17950): flagellar L-ring protein FlgH [K02393]
  flgK (OQ460_17935): flagellar hook-associated protein 1 [K02396]
  flgM (OQ460_07570): negative regulator of flagellin synthesis FlgM [K02398]
  flgN (OQ460_07565): flagellar biosynthesis protein FlgN [K02399]
  flhA (OQ460_17790): flagellar biosynthesis protein FlhA [K02400]
  flhB (OQ460_17805): flagellar biosynthesis protein FlhB [K02401]
  fliA (OQ460_17775): RNA polymerase sigma factor FliA [K02405]
  fliD (OQ460_17910): flagellar hook-associated protein 2 [K02407]
  fliE (OQ460_17880): flagellar hook-basal body complex protein FliE [K02408]
  fliF (OQ460_17875): flagellar M-ring protein FliF [K02409]
  fliI (OQ460_17860): flagellum-specific ATP synthase [K02412; EC 7.4.2.8]
  fliM (OQ460_17835): flagellar motor switch protein FliM [K02416]
  fliP (OQ460_17820): flagellar biosynthesis protein FliP [K02419]
  fliQ (OQ460_17815): flagellar biosynthesis protein FliQ [K02420]
  OQ460_17750: flagellar motor protein [K02556]
  rpoD (OQ460_23085): RNA polymerase primary sigma factor [K03086]
